Organism: Grimontia sedimenti. Proteins placed by automatic annotation (unreviewed entries).

Sub-pathway: N(2)-acetyl-L-ornithine from L-glutamate
Step 1 of 4: amino-acid N-acetyltransferase (EC 2.3.1.1). Genes: argA (G5S52_19475, A0A6M1RHV6)
  L-glutamate + acetyl-CoA = N-acetyl-L-glutamate + CoA + H(+) [RHEA:24292]
Step 2 of 4: acetylglutamate kinase (EC 2.7.2.8). Genes: argB (G5S52_16715, A0A6M1RGH7)
  N-acetyl-L-glutamate + ATP = N-acetyl-L-glutamyl 5-phosphate + ADP [RHEA:14629]
Step 3 of 4: N-acetyl-gamma-glutamyl-phosphate reductase (EC 1.2.1.38). Genes: argC (G5S52_16710, A0A6M1RAE2)
  N-acetyl-L-glutamate 5-semialdehyde + phosphate + NADP(+) = N-acetyl-L-glutamyl 5-phosphate + NADPH + H(+) [RHEA:21588]
Step 4 of 4: acetylornithine transaminase (EC 2.6.1.11). Genes: argD (G5S52_16840, A0A6M1RP49)
  N(2)-acetyl-L-ornithine + 2-oxoglutarate = N-acetyl-L-glutamate 5-semialdehyde + L-glutamate [RHEA:18049]

Sub-pathway: carbamoyl phosphate from bicarbonate
Step 1 of 1: carbamoyl-phosphate synthase (glutamine-hydrolyzing) (EC 6.3.5.5). Genes: carA (G5S52_17925, A0A6M1RH55)
  hydrogencarbonate + L-glutamine + 2 ATP + H2O = carbamoyl phosphate + L-glutamate + 2 ADP + phosphate + 2 H(+) [RHEA:18633]
  L-glutamine + H2O = L-glutamate + NH4(+) [RHEA:15889]
Step 1 of 1: carbamoyl-phosphate synthase (glutamine-hydrolyzing) (EC 6.3.5.5); carbamoyl-phosphate synthase (ammonia) (EC 6.3.4.16). Genes: carB (G5S52_17920, A0A6M1RB05)
  hydrogencarbonate + L-glutamine + 2 ATP + H2O = carbamoyl phosphate + L-glutamate + 2 ADP + phosphate + 2 H(+) [RHEA:18633]
  hydrogencarbonate + NH4(+) + 2 ATP = carbamoyl phosphate + 2 ADP + phosphate + 2 H(+) [RHEA:18029]

Sub-pathway: L-arginine from L-ornithine and carbamoyl phosphate
Step 2 of 3: argininosuccinate synthase (EC 6.3.4.5). Genes: argG (G5S52_16720, A0A6M1R9U3)
  L-citrulline + L-aspartate + ATP = 2-(N(omega)-L-arginino)succinate + AMP + diphosphate + H(+) [RHEA:10932]
Step 3 of 3: argininosuccinate lyase (EC 4.3.2.1). Genes: argH (G5S52_16725, A0A6M1RG54)
  2-(N(omega)-L-arginino)succinate = fumarate + L-arginine [RHEA:24020]

Not placed at a step:
Other members. Genes: argR (G5S52_15850, A0A6M1RMD5)

Pathway: L-arginine biosynthesis (amino-acid biosynthesis) in Grimontia sedimenti.
